β-carotene biosynthesis

Organism: Zea mays CML52
Source: MaizeGDB_E2P2_CML52 E2P2 pathway table (computationally predicted pathway/genome database)

Identifier: PWY-5943
Pathway class: C40 Carotenoid Biosynthesis
Evidence in the reference record: computational, experimental
References: PMID 9391170

Summary (from the reference record of this pathway):
General information: Carotenoids with cyclic ends are integral constituents of plants, algae and cyanobacteria photosynthetic reaction centers. Animals, including humans, cannot synthesize carotenoids, although they are an essential source of retinoids and vitamin A. These isoprenoids pigments are lipid-soluble and are involved in a variety of functions including: protection against photooxidative stress through energy-dissipation of excess light absorbed by the antenna pigments; light-harvest for photosynthesis; the prominent lutein, as well as zeaxanthin, are involved in the reduction of cataract and macular degeneration; others are exploited as coloring agents in flowers and fruits to attract pollinators (and in industry as food colorant) and agents of seed dispersal; finally they are precursors for the plant growth hormone abscisic acid and vitamin A (for a succinct review of the applications of carotenoids, see [PMID 15012246]). Carotenoids are C40 isoprenoids which consist of eight isoprene units and can be divided in two major groups: carotene and xanthophylls. Carotenes are linear or cyclized hydrocarbons such as lycopene, α-carotene and β-carotene. Xanthophylls are oxygenated derivatives (epoxy, keto or hydroxyl groups) of carotenes; for example: lutein, zeaxanthin. The carotenoid composition varies from species to species; the concentration and composition of xanthophylls are affected by light intensity and the accumulation of specific carotenoids in fruit and flower chromoplasts is a highly, developmentally regulated process [PMID 12232210, 8485401]. Important carotenoids variations are observed during fruit ripening (for review, see [PMID 10205893]). Higher plant chloroplasts typically accumulate lutein, β-carotene, violaxanthin and neoxanthin in the thylakoid membrane-bound photosystems [PMID 1885603]. β-Carotene is generally found in the reaction center where it plays a critical photoprotective role by quenching triplet chlorophyll and singlet oxygen, and can undergo rapid degradation during photooxidation. Adjacent to the reaction centers, in the core complex proteins, β-carotene and lutein can be found [PMID 1885603, 8444169]. Finally, the surrounding antenna complexes contain xanthophylls (lutein, violaxanthin and neoxanthin) [PMID 1885603, 8444169]. In the chromoplasts of ripening fruits and flower petals, and in the chloroplasts of senescing leaves, the carotenoids are found in membranes or in oil bodies or other structures within the stroma. This pathway: An important branch-point in the biosynthesis of carotenoids lies in the cyclization of the linear, pink all-trans-lycopene into carotenes with all-β-, all-ε- or mixed β and ε rings. The cyclization reactions are catalyzed by lycopene β- or ε-cyclases. These cyclases all share a conserved amino acid sequence signature and bind dinucleotides such as FAD and NADP [PMID 8837512], but otherwise share little resemblance. A single cyclization performed by a lycopene β-cyclase adds a β ring at one end, resulting in γ-carotene. A second cyclization at the other end produces all-trans-β-carotene.

Reaction steps:
1. all-trans-lycopene => γ-carotene (EC 5.5.1.19; RXN1F-150)
   no enzyme is linked to this step in the database
2. γ-carotene => β-carotene (EC 5.5.1.19; RXN1F-151)
   enzyme: lycopene beta-cyclase, encoded by Zm00019ab169040, Zm00019ab224750

Genes (2): Zm00019ab169040, Zm00019ab224750
